XMP biosynthesis via de novo pathway in Geopseudomonas sagittaria

Class: Purine metabolism. Proteins placed by automatic annotation (unreviewed entries).

Sub-pathway: XMP from IMP
Step 1 of 1: IMP dehydrogenase (EC 1.1.1.205). Genes: guaB (SAMN05216229_10990, A0A1I5UW72)
  IMP + NAD(+) + H2O = XMP + NADH + H(+) [RHEA:11708]
